Organism: Mycobacterium stomatepiae. Proteins placed by automatic annotation (unreviewed entries).

Member: 2-phospho-L-lactate transferase (EC 2.7.8.28). Genes: cofD (MSTO_25780, A0A7I7Q7Y6)
  enolpyruvoyl-2-diphospho-5'-guanosine + 7,8-didemethyl-8-hydroxy-5-deazariboflavin = dehydro coenzyme F420-0 + GMP + H(+) [RHEA:27510]
Member: phosphoenolpyruvate guanylyltransferase (EC 2.7.7.105). Genes: cofC (MSTO_18810, A0A7I7Q6N2)
  phosphoenolpyruvate + GTP + H(+) = enolpyruvoyl-2-diphospho-5'-guanosine + diphosphate [RHEA:30519]
Member: coenzyme F420-1:gamma-L-glutamate ligase (EC 6.3.2.34); coenzyme F420-0:L-glutamate ligase (EC 6.3.2.31); dehydro coenzyme F420 reductase (EC 1.3.8.17). Genes: fbiB (MSTO_25790, A0A7I7Q7Q6)
  oxidized coenzyme F420-1 + GTP + L-glutamate = oxidized coenzyme F420-2 + GDP + phosphate + H(+) [RHEA:30523]
  oxidized coenzyme F420-0 + GTP + L-glutamate = oxidized coenzyme F420-1 + GDP + phosphate + H(+) [RHEA:30555]
  oxidized coenzyme F420-0 + FMN + H(+) = dehydro coenzyme F420-0 + FMNH2 [RHEA:60360]
  oxidized coenzyme F420-(gamma-L-Glu)(n) + GTP + L-glutamate = oxidized coenzyme F420-(gamma-L-Glu)(n+1) + GDP + phosphate + H(+) [RHEA:51236]

Pathway: coenzyme F420 biosynthesis (cofactor biosynthesis) in Mycobacterium stomatepiae.
